Pathway: Polycomb repressive complex - Torulaspora globosa
KEGG pathway tgb03083
Organism: Torulaspora globosa (Eukaryotes > Fungi > Ascomycetes > Saccharomycetes)
Derived from the reference map by orthology, which does not show that the pathway is active here.
Class: Genetic Information Processing > Chromosome

Genes:
HG536_0D00980: uncharacterized protein [K10752]
HG536_0H04710: uncharacterized protein [K10752]
HG536_0D04180: uncharacterized protein [K06689; EC 2.3.2.23]
HG536_0E02690: uncharacterized protein [K03094]
HG536_0A00410: uncharacterized protein [K11838; EC 3.4.19.12]
HG536_0A06570: uncharacterized protein [K03115]
HG536_0D04520: uncharacterized protein [K03115]
HG536_0A08450: uncharacterized protein [K11805]
HG536_0E02580: uncharacterized protein [K14827]
HG536_0E00280: uncharacterized protein [K06067; EC 3.5.1.98]
